MapMan bin: RNA processing > pre-mRNA splicing > U12-type-intron-specific minor spliceosome > U11/U12 small nuclear ribonucleoprotein particle (snRNP) > protein factor (U11/U12-20K)
Species: Avicennia marina
Database: MapMan bin assignment (PLAZA 5.0)
Identifier: 16.2.4.2.1
Parent bin: RNA processing > pre-mRNA splicing > U12-type-intron-specific minor spliceosome > U11/U12 small nuclear ribonucleoprotein particle (snRNP)

Genes assigned to this bin (1):
- MSTRG.20366
